A KEGG organism pathway
Organism: Urechidicola croceus (Prokaryotes > Bacteria > Bacteroidota > Urechidicola)
Derived from the reference map by orthology, which does not show that the pathway is active here.
Only part of this genome's gene assignments is listed here.

Reaction sequence 1 (genes listed for only part of it):
Step 1: D-Galactose <=> alpha-D-Galactose (R10619, EC 5.1.3.3). Catalysed by aldose 1-epimerase: LPB138_03130.
Step 2: alpha-D-Galactose => alpha-D-Galactose 1-phosphate. Reaction R01092.
Step 3: alpha-D-Galactose 1-phosphate + UDP-glucose <=> UDP-alpha-D-galactose + D-Glucose 1-phosphate. Reaction R00955.
Step 4: UDP-alpha-D-galactose <=> UDP-glucose. UDP-glucose <=> UDP-alpha-D-galactose (R00291, EC 5.1.3.2). Catalysed by UDP-glucose 4-epimerase: LPB138_10995, LPB138_11005, LPB138_13300.

Further reactions:
D-Tagatose 6-phosphate <=> D-Tagatose 1,6-bisphosphate. D-Tagatose 6-phosphate + ATP <=> D-Tagatose 1,6-bisphosphate + ADP (R03236, EC 2.7.1.11). Catalysed by 6-phosphofructokinase 1: LPB138_06325, LPB138_11420.
D-Tagatose 6-phosphate <=> D-Tagatose 1,6-bisphosphate. CTP + D-Tagatose 6-phosphate <=> CDP + D-Tagatose 1,6-bisphosphate (R03237, EC 2.7.1.11). Catalysed by 6-phosphofructokinase 1: LPB138_06325, LPB138_11420.
D-Tagatose 6-phosphate <=> D-Tagatose 1,6-bisphosphate. UTP + D-Tagatose 6-phosphate <=> UDP + D-Tagatose 1,6-bisphosphate (R03238, EC 2.7.1.11). Catalysed by 6-phosphofructokinase 1: LPB138_06325, LPB138_11420.
D-Tagatose 6-phosphate <=> D-Tagatose 1,6-bisphosphate. ITP + D-Tagatose 6-phosphate <=> IDP + D-Tagatose 1,6-bisphosphate (R03239, EC 2.7.1.11). Catalysed by 6-phosphofructokinase 1: LPB138_06325, LPB138_11420.
alpha-D-Glucose <=> alpha-D-Glucose 6-phosphate. ATP + alpha-D-Glucose <=> ADP + alpha-D-Glucose 6-phosphate (R01786, EC 2.7.1.2). Catalysed by glucokinase: LPB138_08385.
Sucrose => D-Glucose + D-Fructose. Sucrose + H2O <=> D-Fructose + D-Glucose (R00801, EC 3.2.1.20). Catalysed by alpha-glucosidase: LPB138_12305.
D-Glucose 1-phosphate <=> alpha-D-Glucose 6-phosphate (R00959, EC 5.4.2.2). Catalysed by phosphoglucomutase: LPB138_00365.

Name of this pathway: Galactose metabolism - Urechidicola croceus
KEGG pathway lul00052
Class: Metabolism > Carbohydrate metabolism

Modules complete in this genome:
Galactose degradation, Leloir pathway, galactose => alpha-D-glucose-1P (M00632)
